UDP-alpha-D-xylose biosynthesis in Streptomyces corchorusii

Class: Nucleotide-sugar biosynthesis. Proteins placed by automatic annotation (unreviewed entries).

Other members. Genes: AQJ11_24025 (A0A117QDX7)
